Multi-process regulation > TOR (Target Of Rapamycin) signalling > TORC complex > phosphatidylinositol kinase component TOR
Carica papaya, MapMan bin assignment (PLAZA 5.0)

Identifier: 27.10.1.1
Parent bin: Multi-process regulation > TOR (Target Of Rapamycin) signalling > TORC complex

Genes assigned to this bin (1):
- Cpa.g.sc520.2
